Transport, Outer Membrane Porin in Marinilactibacillus psychrotolerans DSM 19582
Subsystem of EMBL GEMs Marinilactibacillus psychrotolerans DSM 19582, a genome-scale metabolic model of Marinilactibacillus psychrotolerans DSM 19582. It holds 68 reactions and 2 genes.
The model file names no subsystems; reactions are grouped by the subsystem or pathway that their identifiers have in BiGG, VMH, KEGG or MetaCyc, so a group may be only a fragment of its pathway.

- 2',3'-Cyclic AMP [extracellular space] <=> 2',3'-Cyclic AMP [periplasm]. 23cAMP transport via diffusion (extracellular to periplasm), no gene assigned.
- 2',3'-Cyclic CMP [extracellular space] <=> 2',3'-Cyclic CMP [periplasm]. 23cCMP transport via diffusion (extracellular to periplasm), no gene assigned.
- 2',3'-Cyclic GMP [extracellular space] <=> 2',3'-Cyclic GMP [periplasm]. 23cGMP transport via diffusion (extracellular to periplasm), no gene assigned.
- 2',3'-Cyclic UMP [extracellular space] <=> 2',3'-Cyclic UMP [periplasm]. 23cUMP transport via diffusion (extracellular to periplasm), no gene assigned.
- L-alanine-D-glutamate-meso-2,6-diaminoheptanedioate-D-alanine [extracellular space] <=> L-alanine-D-glutamate-meso-2,6-diaminoheptanedioate-D-alanine [periplasm]. LalaDgluMdapDala (pentapeptide) transport via diffusion (extracellular to periplasm), no gene assigned.
- N-Acetylmuramate [extracellular space] => N-Acetylmuramate [periplasm]. N-acetylmuramate transport via diffusion (extracellular to periplasm), no gene assigned.
- Acetate [extracellular space] <=> Acetate [periplasm]. Acetate transport via diffusion (extracellular to periplasm), encoded by MPS01_RS01825 [WP_091760400_1].
- Adenine [extracellular space] <=> Adenine [periplasm]. Adenine transport via diffusion (extracellular to periplasm), no gene assigned.
- N-Acetyl-D-glucosamine(anhydrous)N-Acetylmuramic acid [extracellular space] <=> N-Acetyl-D-glucosamine(anhydrous)N-Acetylmuramic acid [periplasm]. GlcNAc-anhMurNAc transport via diffusion (extracellular to periplasm), no gene assigned.
- L-Arginine [extracellular space] <=> L-Arginine [periplasm]. L-arginine transport via diffusion (extracellular to periplasm), no gene assigned.
- Butyrate (n-C4:0) [extracellular space] <=> Butyrate (n-C4:0) [periplasm]. Butyrate transport via diffusion (extracellular to periplasm), encoded by MPS01_RS01825 [WP_091760400_1].
- Calcium [extracellular space] <=> Calcium [periplasm]. Calcium (Ca+2) transport via diffusion (extracellular to periplasm) (EC 3.6.3.8), encoded by MPS01_RS01825 [WP_091760400_1].
- Cadmium [extracellular space] <=> Cadmium [periplasm]. Cadmium (Cd+2) transport via diffusion (extracellular to periplasm), encoded by MPS01_RS01825 [WP_091760400_1].
- Choline [extracellular space] <=> Choline [periplasm]. Choline transport via diffusion (extracellular to periplasm), no gene assigned.
- Cellobiose [extracellular space] <=> Cellobiose [periplasm]. Cellobiose transport transport via diffusion extracellular to periplasm, encoded by MPS01_RS05790 [WP_091761745_1].
- Cellobiose [periplasm] => Cellobiose [cytosol]. Cellobiose transport via permease, no gene assigned.
- Chloride [extracellular space] <=> Chloride [periplasm]. Chloride (Cl-1) transport via diffusion (extracellular to periplasm), encoded by MPS01_RS01825 [WP_091760400_1].
- CO2 [extracellular space] <=> CO2 [periplasm]. CO2 transport via diffusion (extracellular to periplasm), encoded by MPS01_RS01825 [WP_091760400_1].
- Co2+ [extracellular space] <=> Co2+ [periplasm]. Cobalt (Co+2) transport via diffusion (extracellular to periplasm), encoded by MPS01_RS01825 [WP_091760400_1].
- L-Carnitine [extracellular space] <=> L-Carnitine [periplasm]. L-carnitine transport via diffusion (extracellular to periplasm), no gene assigned.
- Cu2+ [extracellular space] <=> Cu2+ [periplasm]. Copper (Cu+2) transport via diffusion (extracellular to periplasm), encoded by MPS01_RS01825 [WP_091760400_1].
- L-Cysteine [extracellular space] <=> L-Cysteine [periplasm]. L-cysteine transport via diffusion (extracellular to periplasm), no gene assigned.
- D Arabinose [extracellular space] <=> D Arabinose [periplasm]. D-arabinose transport via diffusion (extracellular to periplasm), encoded by MPS01_RS05790 [WP_091761745_1].
- Ethanol [extracellular space] <=> Ethanol [periplasm]. Ethanol transport via diffusion (extracellular to periplasm), encoded by MPS01_RS01825 [WP_091760400_1].
- Fe2+ [extracellular space] <=> Fe2+ [periplasm]. Iron (II) transport via diffusion (extracellular to periplasm), encoded by MPS01_RS01825 [WP_091760400_1].
- Fe3+ [extracellular space] <=> Fe3+ [periplasm]. Iron (III) transport via diffusion (extracellular to periplasm), encoded by MPS01_RS01825 [WP_091760400_1].
- Formate [extracellular space] <=> Formate [periplasm]. Formate transport via diffusion (extracellular to periplasm), encoded by MPS01_RS01825 [WP_091760400_1].
- D-Fructose [extracellular space] <=> D-Fructose [periplasm]. D-fructose transport via diffusion (extracellular to periplasm), no gene assigned.
- Glycerophosphoglycerol [extracellular space] <=> Glycerophosphoglycerol [periplasm]. Glycerophoglycerol transport via diffusion (extracellular to periplasm), no gene assigned.
- D-Galactose [extracellular space] <=> D-Galactose [periplasm]. D-galactose transport via diffusion (extracellular to periplasm), no gene assigned.
- D-Glucose [extracellular space] <=> D-Glucose [periplasm]. Glucose transport via diffusion (extracellular to periplasm), no gene assigned.
- D-Glucuronate [extracellular space] <=> D-Glucuronate [periplasm]. D-glucuronat transport via diffusion (extracellular to periplasm), encoded by MPS01_RS01825 [WP_091760400_1].
- L-Glutamine [extracellular space] <=> L-Glutamine [periplasm]. L-glutamine transport via diffusion (extracellular to periplasm), no gene assigned.
- Glycerol [extracellular space] <=> Glycerol [periplasm]. Glycerol transport via diffusion (extracellular to periplasm), encoded by MPS01_RS01825 [WP_091760400_1].
- Guanosine [extracellular space] <=> Guanosine [periplasm]. Guanosine transport via diffusion (extracellular to periplasm), no gene assigned.
- H2O [extracellular space] <=> H2O [periplasm]. H2O transport via diffusion (extracellular to periplasm), encoded by MPS01_RS01825 [WP_091760400_1] (can also be spontaneous).
- Hydrogen sulfide [extracellular space] <=> Hydrogen sulfide [periplasm]. H2s transport via diffusion (extracellular to periplasm), no gene assigned.
- H2 [extracellular space] <=> H2 [periplasm]. Hydrogen transport via diffusion (extracellular to periplasm), encoded by MPS01_RS01825 [WP_091760400_1].
- L-Histidine [extracellular space] <=> L-Histidine [periplasm]. L-histidine transport via diffusion (extracellular to periplasm), no gene assigned.
- H+ [extracellular space] <=> H+ [periplasm]. Proton transport via diffusion (extracellular to periplasm), encoded by MPS01_RS01825 [WP_091760400_1].
- Hypoxanthine [extracellular space] <=> Hypoxanthine [periplasm]. Hypoxanthine transport via diffusion (extracellular to periplasm), encoded by MPS01_RS01825 [WP_091760400_1].
- Potassium [extracellular space] <=> Potassium [periplasm]. Potassium transport via diffusion (extracellular to periplasm), encoded by MPS01_RS01825 [WP_091760400_1].
- Lactose [extracellular space] <=> Lactose [periplasm]. Lactose transport via diffusion (extracellular to periplasm), no gene assigned.
- L-Leucine [extracellular space] <=> L-Leucine [periplasm]. L-leucine transport via diffusion (extracellular to periplasm), encoded by MPS01_RS01825 [WP_091760400_1].
- L-Lysine [extracellular space] <=> L-Lysine [periplasm]. L-lysine transport via diffusion (extracellular to periplasm), encoded by MPS01_RS01825 [WP_091760400_1].
- Melibiose [extracellular space] <=> Melibiose [periplasm]. Melibiose transport via diffusion (extracellular to periplasm), no gene assigned.
- Methanol [extracellular space] <=> Methanol [periplasm]. Methanol transport via diffusion (extracellular to periplasm), encoded by MPS01_RS01825 [WP_091760400_1].
- Magnesium [extracellular space] <=> Magnesium [periplasm]. Magnesium (Mg+2) transport via diffusion (extracellular to periplasm), encoded by MPS01_RS01825 [WP_091760400_1].
- Mn2+ [extracellular space] <=> Mn2+ [periplasm]. Manganese (Mn+2) transport via diffusion (extracellular to periplasm), encoded by MPS01_RS01825 [WP_091760400_1].
- Sodium [extracellular space] <=> Sodium [periplasm]. Sodium transport via diffusion (extracellular to periplasm), encoded by MPS01_RS01825 [WP_091760400_1].
- Ammonium [extracellular space] <=> Ammonium [periplasm]. Ammonia transport via diffusion (extracellular to periplasm), encoded by MPS01_RS01825 [WP_091760400_1] (can also be spontaneous).
- Nickel [extracellular space] <=> Nickel [periplasm]. Nickel transport via diffusion (extracellular to periplasm), encoded by MPS01_RS01825 [WP_091760400_1].
- NMN [extracellular space] <=> NMN [periplasm]. NMN transport via diffusion (extracellular to periplasm), no gene assigned.
- Nitrite [extracellular space] <=> Nitrite [periplasm]. Nitrite transport via diffusion (extracellular to periplasm), encoded by MPS01_RS01825 [WP_091760400_1].
- Nitrate [extracellular space] <=> Nitrate [periplasm]. Nitrate transport via diffusion (extracellular to periplasm), encoded by MPS01_RS01825 [WP_091760400_1].
- Phosphate [extracellular space] <=> Phosphate [periplasm]. Phosphate transport via diffusion (extracellular to periplasm), encoded by MPS01_RS01825 [WP_091760400_1].
- Propionate (n-C3:0) [extracellular space] <=> Propionate (n-C3:0) [periplasm]. Propionate transport via diffusion, encoded by MPS01_RS01825 [WP_091760400_1].
- Putrescine [extracellular space] <=> Putrescine [periplasm]. Putrescine transport via diffusion (extracellular to periplasm), no gene assigned.
- Pyruvate [extracellular space] <=> Pyruvate [periplasm]. Pyruvate transport via diffusion (extracellular to periplasm), encoded by MPS01_RS01825 [WP_091760400_1].
- Raffinose [extracellular space] <=> Raffinose [periplasm]. Raffinose transport transport via diffusion extracellular to periplasm, encoded by MPS01_RS05790 [WP_091761745_1].
- Sulfite [extracellular space] <=> Sulfite [periplasm]. Sulfite transport via diffusion (extracellular to periplasm), encoded by MPS01_RS01825 [WP_091760400_1].
- Sulfate [extracellular space] <=> Sulfate [periplasm]. Sulfate transport via diffusion (extracellular to periplasm), encoded by MPS01_RS01825 [WP_091760400_1].
- Sucrose [extracellular space] <=> Sucrose [periplasm]. Sucrose transport transport via diffusion (extracellular to periplasm), no gene assigned.
- Trehalose [extracellular space] <=> Trehalose [periplasm]. Trehalose transport via diffusion (extracellular to periplasm), no gene assigned.
- Thiosulfate [extracellular space] <=> Thiosulfate [periplasm]. Thiosulfate transport via diffusion (extracellular to periplasm), encoded by MPS01_RS01825 [WP_091760400_1].
- L-Valine [extracellular space] <=> L-Valine [periplasm]. L-valine transport via diffusion (extracellular to periplasm), encoded by MPS01_RS01825 [WP_091760400_1].
- D-Xylose [extracellular space] <=> D-Xylose [periplasm]. D-xylose transport via diffusion (extracellular to periplasm), no gene assigned.
- Zinc [extracellular space] <=> Zinc [periplasm]. Zinc (Zn+2) transport via diffusion (extracellular to periplasm), encoded by MPS01_RS01825 [WP_091760400_1].

Genes: MPS01_RS01825, MPS01_RS05790